# RNA processing > RNA modification > dihydrouridylation

Organism: Solanum lycopersicum
Source: MapMan bin assignment (PLAZA 5.0)

RNA processing > RNA modification > dihydrouridylation > tRNA dihydrouridine synthase (6):
- LOC101245512 (tRNA-dihydrouridine synthase 1-like protein)
- LOC101247957 (tRNA-dihydrouridine synthase)
- LOC101248235 (uncharacterized LOC101248235)
- LOC101268622 (tRNA-dihydrouridine(47) synthase [NAD(P)(+)]-like)
- LOC101247588 (uncharacterized LOC101247588)
- Solyc06g073230.4

Identifier: 16.5.4
Parent bin: RNA processing > RNA modification
Child terms with annotated genes: RNA processing > RNA modification > dihydrouridylation > tRNA dihydrouridine synthase (6)
